Nitrogen metabolism in Meloidogyne hapla

Class: Energy metabolism. Proteins placed by automatic annotation (unreviewed entries).

Other members. Genes: A0A1I8BEV8
